Organism: Gasterosteus aculeatus aculeatus. Proteins placed by automatic annotation (unreviewed entries).

Member: glycoprotein 6-alpha-L-fucosyltransferase (EC 2.4.1.68). Genes: ENSGACG00000008454.2 (G3P0U8)
  N(4)-{beta-D-GlcNAc-(1->2)-alpha-D-Man-(1->3)-[beta-D-GlcNAc-(1->2)-alpha-D-Man-(1->6)]-beta-D-Man-(1->4)-beta-D-GlcNAc-(1->4)-beta-D-GlcNAc}-L-asparaginyl-[protein] + GDP-beta-L-fucose = an N(4)-{beta-D-GlcNAc-(1->2)-alpha-D-Man-(1->3)-[beta-D-GlcNAc-(1->2)-alpha-D-Man-(1->6)]-beta-D-Man-(1->4)-beta-D-GlcNAc-(1->4)-[alpha-L-Fuc-(1->6)]-beta-D-GlcNAc}-L-asparaginyl-[protein] + GDP + H(+) [RHEA:12985]
Member: UDP-N-acetylglucosamine--dolichyl-phosphate N-acetylglucosaminephosphotransferase (EC 2.7.8.15). Genes: ENSGACG00000020412.2 (G3QAR8)
  a di-trans,poly-cis-dolichyl phosphate + UDP-N-acetyl-alpha-D-glucosamine = an N-acetyl-alpha-D-glucosaminyl-diphospho-di-trans,poly-cis-dolichol + UMP [RHEA:13289]
Member: dolichyldiphosphatase (EC 3.6.1.43). Genes: ENSGACG00000016018.2 (G3PU52)
  a di-trans,poly-cis-dolichyl diphosphate + H2O = a di-trans,poly-cis-dolichyl phosphate + phosphate + H(+) [RHEA:14385]
Member: xylosylprotein 4-beta-galactosyltransferase (EC 2.4.1.133). Genes: ENSGACG00000016366.2 (G3PVH1)
  3-O-(beta-D-xylosyl)-L-seryl-[protein] + UDP-alpha-D-galactose = 3-O-(beta-D-galactosyl-(1->4)-beta-D-xylosyl)-L-seryl-[protein] + UDP + H(+) [RHEA:15297]
Member: N-acetylgalactosaminide beta-1,3-galactosyltransferase (EC 2.4.1.122). Genes: ENSGACG00000000091.2 (G3N492), ENSGACG00000000710.2 (G3N6J2), ENSGACG00000008969.2 (G3P2L7)
  an N-acetyl-alpha-D-galactosaminyl derivative + UDP-alpha-D-galactose = a beta-D-galactosyl-(1->3)-N-acetyl-alpha-D-galactosaminyl derivative + UDP + H(+) [RHEA:15621]
Member: alpha-1,6-mannosyl-glycoprotein 6-beta-N-acetylglucosaminyltransferase (EC 2.4.1.155). Genes: ENSGACG00000002161.2 (G3NBW1), ENSGACG00000008273.2 (G3P014), ENSGACG00000013420.2 (G3PJG4), ENSGACG00000014934.2 (G3PQ20), ENSGACG00000019353.2 (G3Q6S1)
  N(4)-{beta-D-GlcNAc-(1->2)-[beta-D-GlcNAc-(1->4)]-alpha-D-Man-(1->3)-[beta-D-GlcNAc-(1->2)-alpha-D-Man-(1->6)]-beta-D-Man-(1->4)-beta-D-GlcNAc-(1->4)-beta-D-GlcNAc}-L-asparaginyl-[protein] + UDP-N-acetyl-alpha-D-glucosamine = N(4)-{beta-D-GlcNAc-(1->2)-[beta-D-GlcNAc-(1->4)]-alpha-D-Man-(1->3)-[beta-D-GlcNAc-(1->2)-[beta-D-GlcNAc-(1->6)]-alpha-D-Man-(1->6)]-beta-D-Man-(1->4)-beta-D-GlcNAc-(1->4)-beta-D-GlcNAc}-L-asparaginyl-[protein] + UDP + H(+) [RHEA:16921]
Member: dolichyl-phosphate-mannose--protein mannosyltransferase (EC 2.4.1.109). Genes: ENSGACG00000005826.2 (G3NQV1), ENSGACG00000010759.2 (G3P9G9)
  a di-trans,poly-cis-dolichyl beta-D-mannosyl phosphate + L-seryl-[protein] = 3-O-(alpha-D-mannosyl)-L-seryl-[protein] + a di-trans,poly-cis-dolichyl phosphate + H(+) [RHEA:17377]
  a di-trans,poly-cis-dolichyl beta-D-mannosyl phosphate + L-threonyl-[protein] = 3-O-(alpha-D-mannosyl)-L-threonyl-[protein] + a di-trans,poly-cis-dolichyl phosphate + H(+) [RHEA:53396]
Member: N-acetyllactosamine synthase (EC 2.4.1.90). Genes: ENSGACG00000002416.2 (G3NCV3), ENSGACG00000012413.2 (G3PFP1), ENSGACG00000016321.2 (G3PVA3), ENSGACG00000017213.2 (G3PYP2), ENSGACG00000024599.1 (G3QBT8)
  N-acetyl-D-glucosamine + UDP-alpha-D-galactose = beta-D-galactosyl-(1->4)-N-acetyl-D-glucosamine + UDP + H(+) [RHEA:17745]
Member: N-acetyllactosamine synthase (EC 2.4.1.90); neolactotriaosylceramide beta-1,4-galactosyltransferase (EC 2.4.1.275); beta-N-acetylglucosaminylglycopeptide beta-1,4-galactosyltransferase (EC 2.4.1.38). Genes: ENSGACG00000010102.2 (G3P6Y0)
  N-acetyl-D-glucosamine + UDP-alpha-D-galactose = beta-D-galactosyl-(1->4)-N-acetyl-D-glucosamine + UDP + H(+) [RHEA:17745]
  a beta-D-GlcNAc-(1->3)-beta-D-Gal-(1->4)-beta-D-Glc-(1<->1)-Cer(d18:1(4E)) + UDP-alpha-D-galactose = a neolactoside nLc4Cer(d18:1(4E)) + UDP + H(+) [RHEA:31499]
  an N-acetyl-beta-D-glucosaminyl derivative + UDP-alpha-D-galactose = a beta-D-galactosyl-(1->4)-N-acetyl-beta-D-glucosaminyl derivative + UDP + H(+) [RHEA:22932]
  a neolactoside IV(3)-beta-GlcNAc-nLc4Cer + UDP-alpha-D-galactose = a neolactoside nLc6Cer + UDP + H(+) [RHEA:62548]
  a beta-D-glucosylceramide + UDP-alpha-D-galactose = a beta-D-galactosyl-(1->4)-beta-D-glucosyl-(1<->1)-ceramide + UDP + H(+) [RHEA:62552]
Member: N-acetylglucosaminyl-proteoglycan 4-beta-glucuronosyltransferase (EC 2.4.1.225); glucuronosyl-N-acetylglucosaminyl-proteoglycan 4-alpha-N-acetylglucosaminyltransferase (EC 2.4.1.224). Genes: ENSGACG00000006234.2 (G3NSG9), ENSGACG00000006916.2 (G3NV05)
  3-O-{alpha-D-GlcNAc-[(1->4)-beta-D-GlcA-(1->4)-alpha-D-GlcNAc](n)-(1->4)-beta-D-GlcA-(1->3)-beta-D-Gal-(1->3)-beta-D-Gal-(1->4)-beta-D-Xyl}-L-seryl-[protein] + UDP-alpha-D-glucuronate = 3-O-{[(1->4)-beta-D-GlcA-(1->4)-alpha-D-GlcNAc](n+1)-(1->4)-beta-D-GlcA-(1->3)-beta-D-Gal-(1->3)-beta-D-Gal-(1->4)-beta-D-Xyl}-L-seryl-[protein] + UDP + H(+) [RHEA:20908]
  3-O-{[(1->4)-beta-D-GlcA-(1->4)-alpha-D-GlcNAc](n)-(1->4)-beta-D-GlcA-(1->3)-beta-D-Gal-(1->3)-beta-D-Gal-(1->4)-beta-D-Xyl}-L-seryl-[protein] + UDP-N-acetyl-alpha-D-glucosamine = 3-O-{alpha-D-GlcNAc-[(1->4)-beta-D-GlcA-(1->4)-alpha-D-GlcNAc](n)-(1->4)-beta-D-GlcA-(1->3)-beta-D-Gal-(1->3)-beta-D-Gal-(1->4)-beta-D-Xyl}-L-seryl-[protein] + UDP + H(+) [RHEA:16213]
Member: dolichyl-phosphate beta-D-mannosyltransferase (EC 2.4.1.83). Genes: ENSGACG00000004245.2 (G3NJT1)
  a di-trans,poly-cis-dolichyl phosphate + GDP-alpha-D-mannose = a di-trans,poly-cis-dolichyl beta-D-mannosyl phosphate + GDP [RHEA:21184]
Member: dolichyl-diphosphooligosaccharide--protein glycotransferase (EC 2.4.99.18). Genes: ENSGACG00000003131.2 (G3NFK2), ENSGACG00000003773.2 (G3NHZ2), ENSGACG00000020193.2 (G3Q9V8)
  a di-trans,poly-cis-dolichyl diphosphooligosaccharide + L-asparaginyl-[protein] = N(4)-(oligosaccharide-(1->4)-N-acetyl-beta-D-glucosaminyl-(1->4)-N-acetyl-beta-D-glucosaminyl)-L-asparaginyl-[protein] + a di-trans,poly-cis-dolichyl diphosphate + H(+) [RHEA:22980]
Member: galactosylgalactosylxylosylprotein 3-beta-glucuronosyltransferase (EC 2.4.1.135). Genes: ENSGACG00000003974.2 (G3NIQ6), ENSGACG00000006478.2 (G3NTA2), ENSGACG00000019824.2 (G3Q8I3), ENSGACG00000020191.2 (G3Q9V4)
  3-O-(beta-D-galactosyl-(1->3)-beta-D-galactosyl-(1->4)-beta-D-xylosyl)-L-seryl-[protein] + UDP-alpha-D-glucuronate = 3-O-(beta-D-GlcA-(1->3)-beta-D-Gal-(1->3)-beta-D-Gal-(1->4)-beta-D-Xyl)-L-seryl-[protein] + UDP + H(+) [RHEA:24168]
Member: GDP-Man:Man3GlcNAc2-PP-dolichol alpha-1,2-mannosyltransferase (EC 2.4.1.131). Genes: ENSGACG00000015159.2 (G3PQV7)
  an alpha-D-Man-(1->3)-[alpha-D-Man-(1->6)]-beta-D-Man-(1->4)-beta-D-GlcNAc-(1->4)-alpha-D-GlcNAc-diphospho-di-trans,poly-cis-dolichol + 2 GDP-alpha-D-mannose = an alpha-D-Man-(1->2)-alpha-D-Man-(1->2)-alpha-D-Man-(1->3)-[alpha-D-Man-(1->6)]-beta-D-Man-(1->4)-beta-D-GlcNAc-(1->4)-alpha-D-GlcNAc-diphospho-di-trans,poly-cis-dolichol + 2 GDP + 2 H(+) [RHEA:29523]
Member: dolichyl-P-Man:Man5GlcNAc2-PP-dolichol alpha-1,3-mannosyltransferase (EC 2.4.1.258). Genes: ENSGACG00000015073.2 (G3PQJ6)
  an alpha-D-Man-(1->2)-alpha-D-Man-(1->2)-alpha-D-Man-(1->3)-[alpha-D-Man-(1->6)]-beta-D-Man-(1->4)-beta-D-GlcNAc-(1->4)-alpha-D-GlcNAc-diphospho-di-trans,poly-cis-dolichol + a di-trans,poly-cis-dolichyl beta-D-mannosyl phosphate = an alpha-D-Man-(1->2)-alpha-D-Man-(1->2)-alpha-D-Man-(1->3)-[alpha-D-Man-(1->3)-alpha-D-Man-(1->6)]-beta-D-Man-(1->4)-beta-D-GlcNAc-(1->4)-alpha-D-GlcNAc-diphospho-di-trans,poly-cis-dolichol + a di-trans,poly-cis-dolichyl phosphate + H(+) [RHEA:29527]
Member: dolichyl-P-Man:Man7GlcNAc2-PP-dolichol alpha-1,6-mannosyltransferase (EC 2.4.1.260). Genes: ENSGACG00000019007.2 (G3Q5G8)
  an alpha-D-Man-(1->2)-alpha-D-Man-(1->2)-alpha-D-Man-(1->3)-[alpha-D-Man-(1->2)-alpha-D-Man-(1->3)-alpha-D-Man-(1->6)]-beta-D-Man-(1->4)-beta-D-GlcNAc-(1->4)-alpha-D-GlcNAc-diphospho-di-trans,poly-cis-dolichol + a di-trans,poly-cis-dolichyl beta-D-mannosyl phosphate = an alpha-D-Man-(1->2)-alpha-D-Man-(1->2)-alpha-D-Man-(1->3)-[alpha-D-Man-(1->2)-alpha-D-Man-(1->3)-[alpha-D-Man-(1->6)]-alpha-D-Man-(1->6)]-beta-D-Man-(1->4)-beta-D-GlcNAc-(1->4)-alpha-D-GlcNAc-diphospho-di-trans,poly-cis-dolichol + a di-trans,poly-cis-dolichyl phosphate + H(+) [RHEA:29535]
Member: dolichyl-P-Glc:Man9GlcNAc2-PP-dolichol alpha-1,3-glucosyltransferase (EC 2.4.1.267). Genes: ENSGACG00000006934.2 (G3NV34)
  an alpha-D-Man-(1->2)-alpha-D-Man-(1->2)-alpha-D-Man-(1->3)-[alpha-D-Man-(1->2)-alpha-D-Man-(1->3)-[alpha-D-Man-(1->2)-alpha-D-Man-(1->6)]-alpha-D-Man-(1->6)]-beta-D-Man-(1->4)-beta-D-GlcNAc-(1->4)-alpha-D-GlcNAc-diphospho-di-trans,poly-cis-dolichol + a di-trans,poly-cis-dolichyl beta-D-glucosyl phosphate = an alpha-D-Glc-(1->3)-alpha-D-Man-(1->2)-alpha-D-Man-(1->2)-alpha-D-Man-(1->3)-[alpha-D-Man-(1->2)-alpha-D-Man-(1->3)-[alpha-D-Man-(1->2)-alpha-D-Man-(1->6)]-alpha-D-Man-(1->6)]-beta-D-Man-(1->4)-beta-D-GlcNAc-(1->4)-alpha-D-GlcNAc-diphospho-di-trans,poly-cis-dolichol + a di-trans,poly-cis-dolichyl phosphate + H(+) [RHEA:30635]
Member: glucosylceramide beta-1,4-galactosyltransferase (EC 2.4.1.274). Genes: ENSGACG00000002150.2 (G3NBV1)
  a beta-D-glucosyl-(1<->1')-N-acylsphing-4-enine + UDP-alpha-D-galactose = a beta-D-Gal-(1->4)-beta-D-Glc-(1<->1)-Cer(d18:1(4E)) + UDP + H(+) [RHEA:31495]
Member: protein O-mannose beta-1,4-N-acetylglucosaminyltransferase (EC 2.4.1.312). Genes: ENSGACG00000003796.2 (G3NI18)
  3-O-(alpha-D-mannosyl)-L-threonyl-[protein] + UDP-N-acetyl-alpha-D-glucosamine = 3-O-(N-acetyl-beta-D-glucosaminyl-(1->4)-alpha-D-mannosyl)-L-threonyl-[protein] + UDP + H(+) [RHEA:37663]
Member. Genes: ENSGACG00000019040.2 (G3Q5L1)
  3-O-[beta-D-Xyl-(1->4)-Rib-ol-P-Rib-ol-P-3-beta-D-GalNAc-(1->3)-beta-D-GlcNAc-(1->4)-(O-6-P-alpha-D-Man)]-Thr-[protein] + UDP-alpha-D-glucuronate = 3-O-[beta-D-GlcA-(1->3)-beta-D-Xyl-(1->4)-Rib-ol-P-Rib-ol-P-3-beta-D-GalNAc-(1->3)-beta-D-GlcNAc-(1->4)-(O-6-P-alpha-D-Man)]-Thr-[protein] + UDP + H(+) [RHEA:46860]
Member: polypeptide N-acetylgalactosaminyltransferase (EC 2.4.1.41). Genes: ENSGACG00000005369.2 (G3NP36), ENSGACG00000005385.2 (G3NPA0), ENSGACG00000005586.3 (G3NPZ2), ENSGACG00000008590.2 (G3P181), ENSGACG00000012042.2 (G3PEB7), ENSGACG00000016182.2 (G3PUR8), ENSGACG00000020820.2 (G3QCB0), ENSGACG00000020821.2 (G3QCB1)
  L-threonyl-[protein] + UDP-N-acetyl-alpha-D-galactosamine = a 3-O-[N-acetyl-alpha-D-galactosaminyl]-L-threonyl-[protein] + UDP + H(+) [RHEA:52424]
  L-seryl-[protein] + UDP-N-acetyl-alpha-D-galactosamine = a 3-O-[N-acetyl-alpha-D-galactosaminyl]-L-seryl-[protein] + UDP + H(+) [RHEA:23956]
Member: ditrans,polycis-polyprenyl diphosphate synthase [(2E,6E)-farnesyl diphosphate specific] (EC 2.5.1.87). Genes: ENSGACG00000004010.2 (G3NIV3)
  n isopentenyl diphosphate + (2E,6E)-farnesyl diphosphate = a di-trans,poly-cis-polyprenyl diphosphate + n diphosphate [RHEA:53008]
Member: dolichyl-phosphate-mannose--protein mannosyltransferase (EC 2.4.1.109). Genes: ENSGACG00000005826.2 (G3NQW2)
  a di-trans,poly-cis-dolichyl beta-D-mannosyl phosphate + L-threonyl-[protein] = 3-O-(alpha-D-mannosyl)-L-threonyl-[protein] + a di-trans,poly-cis-dolichyl phosphate + H(+) [RHEA:53396]
  a di-trans,poly-cis-dolichyl beta-D-mannosyl phosphate + L-seryl-[protein] = 3-O-(alpha-D-mannosyl)-L-seryl-[protein] + a di-trans,poly-cis-dolichyl phosphate + H(+) [RHEA:17377]
Member. Genes: ENSGACG00000005215.2 (G3NNL2)
  3-O-(alpha-D-mannosyl)-L-threonyl-[protein] + UDP-N-acetyl-alpha-D-glucosamine = 3-O-(N-acetyl-beta-D-glucosaminyl-(1->2)-alpha-D-mannosyl)-L-threonyl-[protein] + UDP + H(+) [RHEA:54128]
Member: 4-galactosyl-N-acetylglucosaminide 3-alpha-L-fucosyltransferase (EC 2.4.1.152). Genes: ENSGACG00000019833.2 (G3Q8J1), ENSGACG00000037411.1 (G3Q8J2)
  an N-acetyl-alpha-neuraminyl-(2->3)-beta-D-galactosyl-(1->4)-N-acetyl-beta-D-glucosaminyl derivative + GDP-beta-L-fucose = an alpha-Neu5Ac-(2->3)-beta-D-Gal-(1->4)-[alpha-L-Fuc-(1->3)]-beta-D-GlcNAc derivative + GDP + H(+) [RHEA:56076]
  a beta-D-galactosyl-(1->4)-N-acetyl-beta-D-glucosaminyl derivative + GDP-beta-L-fucose = a beta-D-galactosyl-(1->4)-[alpha-L-fucosyl-(1->3)]-N-acetyl-beta-D-glucosaminyl derivative + GDP + H(+) [RHEA:14257]
  a neolactoside nLc4Cer + GDP-beta-L-fucose = a neolactoside III(3)-alpha-Fuc-nLc4Cer + GDP + H(+) [RHEA:48376]
  an alpha-Neu5Ac-(2->3)-beta-D-Gal-(1->4)-beta-D-GlcNAc-(1->3)-beta-D-Gal-(1->4)-beta-D-GlcNAc derivative + GDP-beta-L-fucose = an alpha-Neu5Ac-(2->3)-beta-D-Gal-(1->4)-beta-D-GlcNAc-(1->3)-beta-D-Gal-(1->4)-[alpha-L-Fuc-(1->3)]-beta-D-GlcNAc derivative + GDP + H(+) [RHEA:68044]
  beta-D-Gal-(1->4)-beta-D-GlcNAc-(1->3)-beta-D-Gal-(1->4)-D-Glc + GDP-beta-L-fucose = beta-D-Gal-(1->4)-[alpha-L-Fuc-(1->3)]-beta-D-GlcNAc-(1->3)-beta-D-Gal-(1->4)-D-Glc + GDP + H(+) [RHEA:77187]
  alpha-N-glycoloylneuraminosyl-(2->3)-beta-D-galactosyl-(1->4)-N-acetyl-beta-D-glucosaminyl-(1->3)-beta-D-galactosyl-(1->4)-N-acetyl-beta-D-glucosaminyl-(1->3)-beta-D-galactosyl-(1->4)-beta-D-glucosyl-(1<->1')-ceramide + GDP-beta-L-fucose = alpha-N-glycoloylneuraminosyl-(2->3)-beta-D-galactosyl-(1->4)-N-acetyl-beta-D-glucosaminyl-(1->3)-beta-D-galactosyl-(1->4)-[alpha-L-fucosyl-(1->3)]-N-acetyl-beta-D-glucosaminyl-(1->3)-beta-D-galactosyl-(1->4)-beta-D-glucosyl-(1<->1')-ceramide + GDP + H(+) [RHEA:48388]
  alpha-D-galactosyl-(1->3)-beta-D-galactosyl-(1->4)-N-acetyl-beta-D-glucosaminyl-(1->3)-beta-D-galactosyl-(1->4)-beta-D-glucosyl-(1<->1')-ceramide + GDP-beta-L-fucose = a neolactoside IV(3)-alpha-Gal,III(3)-alpha-Fuc-nLc4Cer + GDP + H(+) [RHEA:48380]
  an alpha-L-Fuc-(1->2)-beta-D-Gal-(1->4)-beta-D-GlcNAc derivative + GDP-beta-L-fucose = an alpha-L-Fuc-(1->2)-beta-D-Gal-(1->4)-[alpha-L-Fuc-(1->3)]-beta-D-GlcNAc derivative + GDP + H(+) [RHEA:77191]
Member: 4-galactosyl-N-acetylglucosaminide 3-alpha-L-fucosyltransferase (EC 2.4.1.152). Genes: ENSGACG00000006436.2 (A0AAQ4PAD8)
  an N-acetyl-alpha-neuraminyl-(2->3)-beta-D-galactosyl-(1->4)-N-acetyl-beta-D-glucosaminyl derivative + GDP-beta-L-fucose = an alpha-Neu5Ac-(2->3)-beta-D-Gal-(1->4)-[alpha-L-Fuc-(1->3)]-beta-D-GlcNAc derivative + GDP + H(+) [RHEA:56076]
  a beta-D-galactosyl-(1->4)-N-acetyl-beta-D-glucosaminyl derivative + GDP-beta-L-fucose = a beta-D-galactosyl-(1->4)-[alpha-L-fucosyl-(1->3)]-N-acetyl-beta-D-glucosaminyl derivative + GDP + H(+) [RHEA:14257]
  an alpha-Neu5Ac-(2->3)-beta-D-Gal-(1->4)-beta-D-GlcNAc-(1->3)-beta-D-Gal-(1->4)-beta-D-GlcNAc derivative + GDP-beta-L-fucose = an alpha-Neu5Ac-(2->3)-beta-D-Gal-(1->4)-beta-D-GlcNAc-(1->3)-beta-D-Gal-(1->4)-[alpha-L-Fuc-(1->3)]-beta-D-GlcNAc derivative + GDP + H(+) [RHEA:68044]
  a neolactoside nLc4Cer + GDP-beta-L-fucose = a neolactoside III(3)-alpha-Fuc-nLc4Cer + GDP + H(+) [RHEA:48376]
  alpha-N-glycoloylneuraminosyl-(2->3)-beta-D-galactosyl-(1->4)-N-acetyl-beta-D-glucosaminyl-(1->3)-beta-D-galactosyl-(1->4)-N-acetyl-beta-D-glucosaminyl-(1->3)-beta-D-galactosyl-(1->4)-beta-D-glucosyl-(1<->1')-ceramide + GDP-beta-L-fucose = alpha-N-glycoloylneuraminosyl-(2->3)-beta-D-galactosyl-(1->4)-N-acetyl-beta-D-glucosaminyl-(1->3)-beta-D-galactosyl-(1->4)-[alpha-L-fucosyl-(1->3)]-N-acetyl-beta-D-glucosaminyl-(1->3)-beta-D-galactosyl-(1->4)-beta-D-glucosyl-(1<->1')-ceramide + GDP + H(+) [RHEA:48388]
  alpha-D-galactosyl-(1->3)-beta-D-galactosyl-(1->4)-N-acetyl-beta-D-glucosaminyl-(1->3)-beta-D-galactosyl-(1->4)-beta-D-glucosyl-(1<->1')-ceramide + GDP-beta-L-fucose = a neolactoside IV(3)-alpha-Gal,III(3)-alpha-Fuc-nLc4Cer + GDP + H(+) [RHEA:48380]
  beta-D-Gal-(1->4)-beta-D-GlcNAc-(1->3)-beta-D-Gal-(1->4)-D-Glc + GDP-beta-L-fucose = beta-D-Gal-(1->4)-[alpha-L-Fuc-(1->3)]-beta-D-GlcNAc-(1->3)-beta-D-Gal-(1->4)-D-Glc + GDP + H(+) [RHEA:77187]
  an alpha-L-Fuc-(1->2)-beta-D-Gal-(1->4)-beta-D-GlcNAc derivative + GDP-beta-L-fucose = an alpha-L-Fuc-(1->2)-beta-D-Gal-(1->4)-[alpha-L-Fuc-(1->3)]-beta-D-GlcNAc derivative + GDP + H(+) [RHEA:77191]
Member: 4-galactosyl-N-acetylglucosaminide 3-alpha-L-fucosyltransferase (EC 2.4.1.152). Genes: ENSGACG00000006436.2 (G3NT32)
  an N-acetyl-alpha-neuraminyl-(2->3)-beta-D-galactosyl-(1->4)-N-acetyl-beta-D-glucosaminyl derivative + GDP-beta-L-fucose = an alpha-Neu5Ac-(2->3)-beta-D-Gal-(1->4)-[alpha-L-Fuc-(1->3)]-beta-D-GlcNAc derivative + GDP + H(+) [RHEA:56076]
  a beta-D-galactosyl-(1->4)-N-acetyl-beta-D-glucosaminyl derivative + GDP-beta-L-fucose = a beta-D-galactosyl-(1->4)-[alpha-L-fucosyl-(1->3)]-N-acetyl-beta-D-glucosaminyl derivative + GDP + H(+) [RHEA:14257]
  an alpha-Neu5Ac-(2->3)-beta-D-Gal-(1->4)-beta-D-GlcNAc-(1->3)-beta-D-Gal-(1->4)-beta-D-GlcNAc derivative + GDP-beta-L-fucose = an alpha-Neu5Ac-(2->3)-beta-D-Gal-(1->4)-beta-D-GlcNAc-(1->3)-beta-D-Gal-(1->4)-[alpha-L-Fuc-(1->3)]-beta-D-GlcNAc derivative + GDP + H(+) [RHEA:68044]
  a neolactoside nLc4Cer + GDP-beta-L-fucose = a neolactoside III(3)-alpha-Fuc-nLc4Cer + GDP + H(+) [RHEA:48376]
  alpha-N-glycoloylneuraminosyl-(2->3)-beta-D-galactosyl-(1->4)-N-acetyl-beta-D-glucosaminyl-(1->3)-beta-D-galactosyl-(1->4)-N-acetyl-beta-D-glucosaminyl-(1->3)-beta-D-galactosyl-(1->4)-beta-D-glucosyl-(1<->1')-ceramide + GDP-beta-L-fucose = alpha-N-glycoloylneuraminosyl-(2->3)-beta-D-galactosyl-(1->4)-N-acetyl-beta-D-glucosaminyl-(1->3)-beta-D-galactosyl-(1->4)-[alpha-L-fucosyl-(1->3)]-N-acetyl-beta-D-glucosaminyl-(1->3)-beta-D-galactosyl-(1->4)-beta-D-glucosyl-(1<->1')-ceramide + GDP + H(+) [RHEA:48388]
  alpha-D-galactosyl-(1->3)-beta-D-galactosyl-(1->4)-N-acetyl-beta-D-glucosaminyl-(1->3)-beta-D-galactosyl-(1->4)-beta-D-glucosyl-(1<->1')-ceramide + GDP-beta-L-fucose = a neolactoside IV(3)-alpha-Gal,III(3)-alpha-Fuc-nLc4Cer + GDP + H(+) [RHEA:48380]
  an alpha-L-Fuc-(1->2)-beta-D-Gal-(1->4)-beta-D-GlcNAc derivative + GDP-beta-L-fucose = an alpha-L-Fuc-(1->2)-beta-D-Gal-(1->4)-[alpha-L-Fuc-(1->3)]-beta-D-GlcNAc derivative + GDP + H(+) [RHEA:77191]
  beta-D-Gal-(1->4)-beta-D-GlcNAc-(1->3)-beta-D-Gal-(1->4)-D-Glc + GDP-beta-L-fucose = beta-D-Gal-(1->4)-[alpha-L-Fuc-(1->3)]-beta-D-GlcNAc-(1->3)-beta-D-Gal-(1->4)-D-Glc + GDP + H(+) [RHEA:77187]
Member: 4-galactosyl-N-acetylglucosaminide 3-alpha-L-fucosyltransferase (EC 2.4.1.152). Genes: ENSGACG00000006430.2 (A0AAQ4PAV5)
  an N-acetyl-alpha-neuraminyl-(2->3)-beta-D-galactosyl-(1->4)-N-acetyl-beta-D-glucosaminyl derivative + GDP-beta-L-fucose = an alpha-Neu5Ac-(2->3)-beta-D-Gal-(1->4)-[alpha-L-Fuc-(1->3)]-beta-D-GlcNAc derivative + GDP + H(+) [RHEA:56076]
  a beta-D-galactosyl-(1->4)-N-acetyl-beta-D-glucosaminyl derivative + GDP-beta-L-fucose = a beta-D-galactosyl-(1->4)-[alpha-L-fucosyl-(1->3)]-N-acetyl-beta-D-glucosaminyl derivative + GDP + H(+) [RHEA:14257]
  an alpha-Neu5Ac-(2->3)-beta-D-Gal-(1->4)-beta-D-GlcNAc-(1->3)-beta-D-Gal-(1->4)-beta-D-GlcNAc derivative + GDP-beta-L-fucose = an alpha-Neu5Ac-(2->3)-beta-D-Gal-(1->4)-beta-D-GlcNAc-(1->3)-beta-D-Gal-(1->4)-[alpha-L-Fuc-(1->3)]-beta-D-GlcNAc derivative + GDP + H(+) [RHEA:68044]
  a neolactoside nLc4Cer + GDP-beta-L-fucose = a neolactoside III(3)-alpha-Fuc-nLc4Cer + GDP + H(+) [RHEA:48376]
  alpha-N-glycoloylneuraminosyl-(2->3)-beta-D-galactosyl-(1->4)-N-acetyl-beta-D-glucosaminyl-(1->3)-beta-D-galactosyl-(1->4)-N-acetyl-beta-D-glucosaminyl-(1->3)-beta-D-galactosyl-(1->4)-beta-D-glucosyl-(1<->1')-ceramide + GDP-beta-L-fucose = alpha-N-glycoloylneuraminosyl-(2->3)-beta-D-galactosyl-(1->4)-N-acetyl-beta-D-glucosaminyl-(1->3)-beta-D-galactosyl-(1->4)-[alpha-L-fucosyl-(1->3)]-N-acetyl-beta-D-glucosaminyl-(1->3)-beta-D-galactosyl-(1->4)-beta-D-glucosyl-(1<->1')-ceramide + GDP + H(+) [RHEA:48388]
  an alpha-L-Fuc-(1->2)-beta-D-Gal-(1->4)-beta-D-GlcNAc derivative + GDP-beta-L-fucose = an alpha-L-Fuc-(1->2)-beta-D-Gal-(1->4)-[alpha-L-Fuc-(1->3)]-beta-D-GlcNAc derivative + GDP + H(+) [RHEA:77191]
  beta-D-Gal-(1->4)-beta-D-GlcNAc-(1->3)-beta-D-Gal-(1->4)-D-Glc + GDP-beta-L-fucose = beta-D-Gal-(1->4)-[alpha-L-Fuc-(1->3)]-beta-D-GlcNAc-(1->3)-beta-D-Gal-(1->4)-D-Glc + GDP + H(+) [RHEA:77187]
  alpha-D-galactosyl-(1->3)-beta-D-galactosyl-(1->4)-N-acetyl-beta-D-glucosaminyl-(1->3)-beta-D-galactosyl-(1->4)-beta-D-glucosyl-(1<->1')-ceramide + GDP-beta-L-fucose = a neolactoside IV(3)-alpha-Gal,III(3)-alpha-Fuc-nLc4Cer + GDP + H(+) [RHEA:48380]
Member: 4-galactosyl-N-acetylglucosaminide 3-alpha-L-fucosyltransferase (EC 2.4.1.152). Genes: ENSGACG00000019831.2 (G3Q8J0)
  an N-acetyl-alpha-neuraminyl-(2->3)-beta-D-galactosyl-(1->4)-N-acetyl-beta-D-glucosaminyl derivative + GDP-beta-L-fucose = an alpha-Neu5Ac-(2->3)-beta-D-Gal-(1->4)-[alpha-L-Fuc-(1->3)]-beta-D-GlcNAc derivative + GDP + H(+) [RHEA:56076]
  a beta-D-galactosyl-(1->4)-N-acetyl-beta-D-glucosaminyl derivative + GDP-beta-L-fucose = a beta-D-galactosyl-(1->4)-[alpha-L-fucosyl-(1->3)]-N-acetyl-beta-D-glucosaminyl derivative + GDP + H(+) [RHEA:14257]
  an alpha-Neu5Ac-(2->3)-beta-D-Gal-(1->4)-beta-D-GlcNAc-(1->3)-beta-D-Gal-(1->4)-beta-D-GlcNAc derivative + GDP-beta-L-fucose = an alpha-Neu5Ac-(2->3)-beta-D-Gal-(1->4)-beta-D-GlcNAc-(1->3)-beta-D-Gal-(1->4)-[alpha-L-Fuc-(1->3)]-beta-D-GlcNAc derivative + GDP + H(+) [RHEA:68044]
  a neolactoside nLc4Cer + GDP-beta-L-fucose = a neolactoside III(3)-alpha-Fuc-nLc4Cer + GDP + H(+) [RHEA:48376]
  an alpha-L-Fuc-(1->2)-beta-D-Gal-(1->4)-beta-D-GlcNAc derivative + GDP-beta-L-fucose = an alpha-L-Fuc-(1->2)-beta-D-Gal-(1->4)-[alpha-L-Fuc-(1->3)]-beta-D-GlcNAc derivative + GDP + H(+) [RHEA:77191]
  beta-D-Gal-(1->4)-beta-D-GlcNAc-(1->3)-beta-D-Gal-(1->4)-D-Glc + GDP-beta-L-fucose = beta-D-Gal-(1->4)-[alpha-L-Fuc-(1->3)]-beta-D-GlcNAc-(1->3)-beta-D-Gal-(1->4)-D-Glc + GDP + H(+) [RHEA:77187]
  alpha-D-galactosyl-(1->3)-beta-D-galactosyl-(1->4)-N-acetyl-beta-D-glucosaminyl-(1->3)-beta-D-galactosyl-(1->4)-beta-D-glucosyl-(1<->1')-ceramide + GDP-beta-L-fucose = a neolactoside IV(3)-alpha-Gal,III(3)-alpha-Fuc-nLc4Cer + GDP + H(+) [RHEA:48380]
  alpha-N-glycoloylneuraminosyl-(2->3)-beta-D-galactosyl-(1->4)-N-acetyl-beta-D-glucosaminyl-(1->3)-beta-D-galactosyl-(1->4)-N-acetyl-beta-D-glucosaminyl-(1->3)-beta-D-galactosyl-(1->4)-beta-D-glucosyl-(1<->1')-ceramide + GDP-beta-L-fucose = alpha-N-glycoloylneuraminosyl-(2->3)-beta-D-galactosyl-(1->4)-N-acetyl-beta-D-glucosaminyl-(1->3)-beta-D-galactosyl-(1->4)-[alpha-L-fucosyl-(1->3)]-N-acetyl-beta-D-glucosaminyl-(1->3)-beta-D-galactosyl-(1->4)-beta-D-glucosyl-(1<->1')-ceramide + GDP + H(+) [RHEA:48388]
Member. Genes: ENSGACG00000004189.2 (G3NJM7), ENSGACG00000010029.2 (G3P6R3)
  N(4)-(alpha-D-Man-(1->2)-alpha-D-Man-(1->2)-alpha-D-Man-(1->3)-[alpha-D-Man-(1->2)-alpha-D-Man-(1->3)-[alpha-D-Man-(1->2)-alpha-D-Man-(1->6)]-alpha-D-Man-(1->6)]-beta-D-Man-(1->4)-beta-D-GlcNAc-(1->4)-beta-D-GlcNAc)-L-asparaginyl-[protein] (N-glucan mannose isomer 9A1,2,3B1,2,3) + UDP-alpha-D-glucose = N(4)-(alpha-D-Glc-(1->3)-alpha-D-Man-(1->2)-alpha-D-Man-(1->2)-alpha-D-Man-(1->3)-[alpha-D-Man-(1->2)-alpha-D-Man-(1->3)-[alpha-D-Man-(1->2)-alpha-D-Man-(1->6)]-alpha-D-Man-(1->6)]-beta-D-Man-(1->4)-beta-D-GlcNAc-(1->4)-beta-D-GlcNAc)-L-asparaginyl-[protein] + UDP + H(+) [RHEA:61304]
Member: peptide-O-fucosyltransferase (EC 2.4.1.221). Genes: ENSGACG00000003706.2 (G3NHQ2), ENSGACG00000017505.2 (G3PZT7), ENSGACG00000018289.2 (G3Q2S4)
  L-seryl-[protein] + GDP-beta-L-fucose = 3-O-(alpha-L-fucosyl)-L-seryl-[protein] + GDP + H(+) [RHEA:63644]
  L-threonyl-[protein] + GDP-beta-L-fucose = 3-O-(alpha-L-fucosyl)-L-threonyl-[protein] + GDP + H(+) [RHEA:70491]
Member: polyprenal reductase (EC 1.3.1.94); 3-oxo-5alpha-steroid 4-dehydrogenase (NADP(+)) (EC 1.3.1.22). Genes: ENSGACG00000014292.2 (G3PMN3)
  a di-trans,poly-cis-dolichal + NADP(+) = a di-trans,poly-cis-polyprenal + NADPH + H(+) [RHEA:80727]
  17beta-hydroxy-5alpha-androstan-3-one + NADP(+) = testosterone + NADPH + H(+) [RHEA:50820]
  a 3-oxo-5alpha-steroid + NADP(+) = a 3-oxo-Delta(4)-steroid + NADPH + H(+) [RHEA:54384]
  androst-4-ene-3,17-dione + NADPH + H(+) = 5alpha-androstan-3,17-dione + NADP(+) [RHEA:50816]
Other members. Genes: ENSGACG00000001904.2 (G3NB05), ENSGACG00000002430.2 (G3NCX2), ENSGACG00000002741.2 (G3NE50), ENSGACG00000005260.2 (G3NNQ8), ENSGACG00000005874.2 (G3NQZ6), ENSGACG00000005860.2 (G3NQZ8), ENSGACG00000005879.2 (G3NR16), ENSGACG00000006234.2 (G3NSH0), ENSGACG00000008984.2 (G3P2P6), ENSGACG00000009378.2 (G3P445), ENSGACG00000009623.2 (G3P550), ENSGACG00000010733.2 (G3P9G2), ENSGACG00000031172.1 (G3PHC3), ENSGACG00000012865.2 (G3PHE7), ENSGACG00000013623.2 (G3PK79), ENSGACG00000013724.2 (G3PKK9), ENSGACG00000014453.2 (G3PN75), ENSGACG00000015704.2 (G3PSY8), ENSGACG00000016436.2 (G3PVR2), ENSGACG00000018273.2 (G3Q2R2), ENSGACG00000018462.2 (G3Q3G1), ENSGACG00000018576.2 (G3Q3V4), ENSGACG00000019240.2 (G3Q6C2), ENSGACG00000019568.2 (G3Q7K9), ENSGACG00000019601.2 (G3Q7Q2), ENSGACG00000019759.2 (G3Q8A1), ENSGACG00000019901.2 (G3Q8S7), ENSGACG00000020638.2 (G3QBN1), ENSGACG00000020899.2 (G3QCL7)

Pathway: protein glycosylation (protein modification) in Gasterosteus aculeatus aculeatus.
